Others in Lelliottia amnigena
Subsystem of Lelliottia_amnigena_S32_bc32_testmultiplegenomes (TheMEMOLab/SalmonMicrobialGenomeAtlas_SMGA), a genome-scale metabolic model of Lelliottia amnigena. It holds 4 reactions and 8 genes.

reaction | equation | compartment | EC | gene rule | PMID
DHBS: 2,3-dihydroxybenzoate adenylate synthase | 2,3-Dihydroxybenzoate + ATP + H+ -> (2,3-Dihydroxybenzoyl)adenylate + Diphosphate | cytosol | 2.7.7.58 | Lelliottia_amnigena_S32_bc32__testmultiplegenomes.RAST.CDS.1248 | -
MALDC: Malonate decarboxylase | Malonate + H+ -> Acetate + CO2 | cytosol | - | Lelliottia_amnigena_S32_bc32__testmultiplegenomes.RAST.CDS.3170 or Lelliottia_amnigena_S32_bc32__testmultiplegenomes.RAST.CDS.3167 or Lelliottia_amnigena_S32_bc32__testmultiplegenomes.RAST.CDS.3169 or (Lelliottia_amnigena_S32_bc32__testmultiplegenomes.RAST.CDS.3171 or Lelliottia_amnigena_S32_bc32__testmultiplegenomes.RAST.CDS.3172) | -
PRODTHLOX: NADPH protein-disulfide oxidoreductase | NADP+ + Protein dithiol <-> H+ + NADPH + Protein disulfide | cytosol | - | Lelliottia_amnigena_S32_bc32__testmultiplegenomes.RAST.CDS.2163 | -
TRDOXOX: Peptide-methionine thioredoxin-disulfide S-oxidoreductase | H2O + Peptide-L-methionine + Oxidized thioredoxin <-> Peptide-L-methionine (R)-S-oxide + Reduced thioredoxin | cytosol | - | Lelliottia_amnigena_S32_bc32__testmultiplegenomes.RAST.CDS.551 | -